A KEGG organism pathway
Organism: Methanolobus psychrophilus (Prokaryotes > Archaea > Methanobacteriota > Methanolobus)
The steps and any description are KEGG's general ones. This genome's genes are matched to them by orthology.

## Reactions
beta-Alanine => D-4'-Phosphopantothenate. ATP + (R)-4-Phosphopantoate + beta-Alanine <=> AMP + Diphosphate + D-4'-Phosphopantothenate (R09379, EC 6.3.2.36). Catalysed by 4-phosphopantoate---beta-alanine ligase: Mpsy_1001.
L-Aspartate => beta-Alanine. L-Aspartate <=> beta-Alanine + CO2 (R00489, EC 4.1.1.11). Catalysed by tyrosine decarboxylase / aspartate 1-decarboxylase: Mpsy_1730.

The pathway described above: beta-Alanine metabolism - Methanolobus psychrophilus
KEGG pathway mpy00410
Class: Metabolism > Metabolism of other amino acids
